# Mios
Organism: Rattus norvegicus (translated from human by orthology)
Evidence: text mining, prediction, high-throughput screens or automatic expansion of pathway diagrams; not curated as such by hand
Identifier: D3Z9C0

Text-mined or predicted regulation:
E2f4 regulates transcription of Mios [HTRIdb, PAZAR, DoRothEA confidence D; PMID 17531812]
Transcription factors without a cited paper, each regulates transcription of Mios: Egr1, Ets1, Fos, Foxa1, Spi1, Tfap2c [PAZAR, DoRothEA confidence D]; Gata3 [JASPAR, PAZAR, DoRothEA confidence C]